FAD biosynthesis in Pseudomonas cavernicola

Class: Cofactor biosynthesis. Proteins placed by automatic annotation (unreviewed entries).

Sub-pathway: FAD from FMN
Step 1 of 1: FAD synthase (EC 2.7.7.2); riboflavin kinase (EC 2.7.1.26). Genes: D3879_01285 (A0A418XHN5)
  FMN + ATP + H(+) = FAD + diphosphate [RHEA:17237]
  riboflavin + ATP = FMN + ADP + H(+) [RHEA:14357]
